Sord
Organism: Mus musculus (translated from human by orthology)
Identifier: Q64442
Protein name: Sorbitol dehydrogenase

Regulation collected from pathway and interaction resources:
1. Myc (Myc proto-oncogene protein) activates Sord [SPIKE; PMID 17093053]
2. Signalling regulators without a cited paper, each inhibits Sord: Plagl1 [Wang]
3. Ar (Androgen receptor) induces transcription of Sord [DoRothEA-A, HTRI, HTRIdb, IntAct, DoRothEA confidence A; PMID 20372835]
4. Plagl1 represses transcription of Sord [ExTRI, NTNU.Curated; PMID 19423711]
5. Binding partners, no direction known: Sord [HINT, HPRD, HuRI, IntAct; PMID 12962626, 16189514, 21516116, 31515488, 32296183]